CCKAR
Organism: Pan troglodytes

Ligands in cell-cell communication lists:
CCK: listed by ConnectomeDB2025; inferred from the human pair; PMID 10400673, 10595537, 11300760, 9006937, 9603948